Oxidative phosphorylation in Bradyrhizobium valentinum

Class: Energy metabolism. Proteins placed by automatic annotation (unreviewed entries).

Member: cytochrome-c oxidase (EC 7.1.1.9). Genes: CP49_16240 (A0A0R3KA54), CP49_28950 (A0A0R3KNR2), CP49_01785 (A0A0R3L3A5), CP49_35865 (A0A0R3LVK4)
  4 Fe(II)-[cytochrome c] + O2 + 8 H(+)(in) = 4 Fe(III)-[cytochrome c] + 2 H2O + 4 H(+)(out) [RHEA:11436]
Other members. Genes: CP49_16225 (A0A0R3KE76), CP49_28965 (A0A0R3KQ87), CP49_09665 (A0A0R3LWZ1)
